MapMan bin: Phytohormone action > signalling peptides > NCRP (non-cysteine-rich-peptide) category > CEP-peptide activity > CEP-peptide receptor (CEPR)
Species: Medicago truncatula
Database: MapMan bin assignment (PLAZA 5.0)
Identifier: 11.10.1.3.2
Parent bin: Phytohormone action > signalling peptides > NCRP (non-cysteine-rich-peptide) category > CEP-peptide activity

Genes assigned to this bin (1):
- Medtr3g110840
